MapMan bin: Redox homeostasis > thiol-based redox regulation > thioredoxin activities > plastidial thioredoxin (CDSP32)
Species: Aquilegia oxysepala
Database: MapMan bin assignment (PLAZA 5.0)
Identifier: 10.4.3.10
Parent bin: Redox homeostasis > thiol-based redox regulation > thioredoxin activities

Genes assigned to this bin (1):
- Aqoxy5G01095
